Organism: Eleutherodactylus coqui. Proteins placed by automatic annotation (unreviewed entries).

Member: 3-hydroxyacyl-[acyl-carrier-protein] dehydratase (EC 4.2.1.59); 3-oxoacyl-[acyl-carrier-protein] reductase (EC 1.1.1.100); beta-ketoacyl-[acyl-carrier-protein] synthase I (EC 2.3.1.41); [acyl-carrier-protein] S-malonyltransferase (EC 2.3.1.39); enoyl-[acyl-carrier-protein] reductase (NADPH, Re-specific) (EC 1.3.1.39); enoyl-[acyl-carrier-protein] reductase (EC 1.3.1.104); oleoyl-[acyl-carrier-protein] hydrolase (EC 3.1.2.14); [acyl-carrier-protein] S-acetyltransferase (EC 2.3.1.38). Genes: GDO78_004073 (A0A8J6JXE8)
  a (3R)-hydroxyacyl-[ACP] = a (2E)-enoyl-[ACP] + H2O [RHEA:13097]
  (3R)-hydroxydecanoyl-[ACP] = (2E)-decenoyl-[ACP] + H2O [RHEA:41860]
  a (3R)-hydroxyacyl-[ACP] + NADP(+) = a 3-oxoacyl-[ACP] + NADPH + H(+) [RHEA:17397]
  a fatty acyl-[ACP] + malonyl-[ACP] + H(+) = a 3-oxoacyl-[ACP] + holo-[ACP] + CO2 [RHEA:22836]
  holo-[ACP] + malonyl-CoA = malonyl-[ACP] + CoA [RHEA:41792]
  hexanoyl-[ACP] + malonyl-[ACP] + H(+) = 3-oxooctanoyl-[ACP] + holo-[ACP] + CO2 [RHEA:41836]
  tetradecanoyl-[ACP] + malonyl-[ACP] + H(+) = 3-oxohexadecanoyl-[ACP] + holo-[ACP] + CO2 [RHEA:41900]
  octanoyl-[ACP] + malonyl-[ACP] + H(+) = 3-oxodecanoyl-[ACP] + holo-[ACP] + CO2 [RHEA:41852]
  decanoyl-[ACP] + malonyl-[ACP] + H(+) = 3-oxododecanoyl-[ACP] + holo-[ACP] + CO2 [RHEA:41868]
  dodecanoyl-[ACP] + malonyl-[ACP] + H(+) = 3-oxotetradecanoyl-[ACP] + holo-[ACP] + CO2 [RHEA:41884]
  butanoyl-[ACP] + malonyl-[ACP] + H(+) = 3-oxohexanoyl-[ACP] + holo-[ACP] + CO2 [RHEA:41820]
  a 2,3-saturated acyl-[ACP] + NADP(+) = a (2E)-enoyl-[ACP] + NADPH + H(+) [RHEA:22564]
  (3R)-hydroxyhexadecanoyl-[ACP] = (2E)-hexadecenoyl-[ACP] + H2O [RHEA:41908]
  3-oxooctanoyl-[ACP] + NADPH + H(+) = (3R)-hydroxyoctanoyl-[ACP] + NADP(+) [RHEA:41840]
  3-oxohexanoyl-[ACP] + NADPH + H(+) = (3R)-hydroxyhexanoyl-[ACP] + NADP(+) [RHEA:41824]
  hexadecanoyl-[ACP] + malonyl-[ACP] + H(+) = 3-oxooctadecanoyl-[ACP] + holo-[ACP] + CO2 [RHEA:41916]
  (3R)-hydroxybutanoyl-[ACP] = (2E)-butenoyl-[ACP] + H2O [RHEA:41808]
  (3R)-hydroxyhexanoyl-[ACP] = (2E)-hexenoyl-[ACP] + H2O [RHEA:41828]
  3-oxodecanoyl-[ACP] + NADPH + H(+) = (3R)-hydroxydecanoyl-[ACP] + NADP(+) [RHEA:41856]
  (3R)-hydroxytetradecanoyl-[ACP] = (2E)-tetradecenoyl-[ACP] + H2O [RHEA:41892]
  (3R)-hydroxydodecanoyl-[ACP] = (2E)-dodecenoyl-[ACP] + H2O [RHEA:41876]
  (3R)-hydroxyoctanoyl-[ACP] = (2E)-octenoyl-[ACP] + H2O [RHEA:41844]
  3-oxohexadecanoyl-[ACP] + NADPH + H(+) = (3R)-hydroxyhexadecanoyl-[ACP] + NADP(+) [RHEA:41904]
  (2E)-butenoyl-[ACP] + NADPH + H(+) = butanoyl-[ACP] + NADP(+) [RHEA:41812]
  3-oxobutanoyl-[ACP] + NADPH + H(+) = (3R)-hydroxybutanoyl-[ACP] + NADP(+) [RHEA:41804]
  (2E)-hexenoyl-[ACP] + NADPH + H(+) = hexanoyl-[ACP] + NADP(+) [RHEA:41832]
  (2E)-hexadecenoyl-[ACP] + NADPH + H(+) = hexadecanoyl-[ACP] + NADP(+) [RHEA:41912]
  hexadecanoyl-[ACP] + H2O = hexadecanoate + holo-[ACP] + H(+) [RHEA:41932]
  3-oxododecanoyl-[ACP] + NADPH + H(+) = (3R)-hydroxydodecanoyl-[ACP] + NADP(+) [RHEA:41872]
  holo-[ACP] + acetyl-CoA = acetyl-[ACP] + CoA [RHEA:41788]
  acetyl-[ACP] + malonyl-[ACP] + H(+) = 3-oxobutanoyl-[ACP] + holo-[ACP] + CO2 [RHEA:41800]
  3-oxotetradecanoyl-[ACP] + NADPH + H(+) = (3R)-hydroxytetradecanoyl-[ACP] + NADP(+) [RHEA:41888]
  (2E)-tetradecenoyl-[ACP] + NADPH + H(+) = tetradecanoyl-[ACP] + NADP(+) [RHEA:41896]
  tetradecanoyl-[ACP] + H2O = tetradecanoate + holo-[ACP] + H(+) [RHEA:30123]
  (2E)-decenoyl-[ACP] + NADPH + H(+) = decanoyl-[ACP] + NADP(+) [RHEA:41864]
  (2E)-dodecenoyl-[ACP] + NADPH + H(+) = dodecanoyl-[ACP] + NADP(+) [RHEA:41880]
  (2E)-octenoyl-[ACP] + NADPH + H(+) = octanoyl-[ACP] + NADP(+) [RHEA:41848]
  (3R)-hydroxyoctadecanoyl-[ACP] = (2E)-octadecenoyl-[ACP] + H2O [RHEA:41924]
  3-oxooctadecanoyl-[ACP] + NADPH + H(+) = (3R)-hydroxyoctadecanoyl-[ACP] + NADP(+) [RHEA:41920]
  (2E)-octadecenoyl-[ACP] + NADPH + H(+) = octadecanoyl-[ACP] + NADP(+) [RHEA:41928]
Member: very-long-chain 3-oxoacyl-CoA synthase (EC 2.3.1.199). Genes: ELOVL1 (GDO78_009055, A0A8J6F8W2), ELOVL4 (GDO78_001535, A0A8J6FUG4)
  a very-long-chain acyl-CoA + malonyl-CoA + H(+) = a very-long-chain 3-oxoacyl-CoA + CO2 + CoA [RHEA:32727]
Member: very-long-chain 3-oxoacyl-CoA synthase (EC 2.3.1.199). Genes: ELOVL6 (GDO78_011959, A0A8J6K559)
  a very-long-chain acyl-CoA + malonyl-CoA + H(+) = a very-long-chain 3-oxoacyl-CoA + CO2 + CoA [RHEA:32727]
  hexadecanoyl-CoA + malonyl-CoA + H(+) = 3-oxooctadecanoyl-CoA + CO2 + CoA [RHEA:35315]
  (9Z)-octadecenoyl-CoA + malonyl-CoA + H(+) = 3-oxo-(11Z)-eicosenoyl-CoA + CO2 + CoA [RHEA:36511]
  (9Z,12Z,15Z)-octadecatrienoyl-CoA + malonyl-CoA + H(+) = (11Z,14Z,17Z)-3-oxoeicosatrienoyl-CoA + CO2 + CoA [RHEA:36523]
  (9Z,12Z)-octadecadienoyl-CoA + malonyl-CoA + H(+) = (11Z,14Z)-3-oxoicosa-11,14-dienoyl-CoA + CO2 + CoA [RHEA:36503]
  (9Z)-hexadecenoyl-CoA + malonyl-CoA + H(+) = 3-oxo-(11Z)-octadecenoyl-CoA + CO2 + CoA [RHEA:39675]
  tetradecanoyl-CoA + malonyl-CoA + H(+) = 3-oxohexadecanoyl-CoA + CO2 + CoA [RHEA:39167]
  dodecanoyl-CoA + malonyl-CoA + H(+) = 3-oxotetradecanoyl-CoA + CO2 + CoA [RHEA:60140]
Member: [acyl-carrier-protein] S-malonyltransferase (EC 2.3.1.39). Genes: GDO78_006552 (A0A8J6FN31)
  holo-[ACP] + malonyl-CoA = malonyl-[ACP] + CoA [RHEA:41792]
Member: very-long-chain (3R)-3-hydroxyacyl-CoA dehydratase (EC 4.2.1.134). Genes: GDO78_019148 (A0A8J6BH66), GDO78_018387 (A0A8J6E9P1), GDO78_003226 (A0A8J6EV51), GDO78_005174 (A0A8J6FJH7)
  a very-long-chain (3R)-3-hydroxyacyl-CoA = a very-long-chain (2E)-enoyl-CoA + H2O [RHEA:45812]
  (3R)-hydroxyhexadecanoyl-CoA = (2E)-hexadecenoyl-CoA + H2O [RHEA:39159]

Pathway: fatty acid biosynthesis (lipid metabolism) in Eleutherodactylus coqui.
